A KEGG organism pathway
Organism: Palaeococcus pacificus (Prokaryotes > Archaea > Methanobacteriota > Palaeococcus)
The steps and any description are KEGG's general ones. This genome's genes are matched to them by orthology.

## Reaction sequence 1 (genes listed for only part of it)
(1) Sulfate <=> Adenylyl sulfate. ATP + Sulfate <=> Diphosphate + Adenylyl sulfate (R00529, EC 2.7.7.4). Catalysed by sulfate adenylyltransferase: PAP_09885.
(2) Adenylyl sulfate => 3'-Phosphoadenylyl sulfate. ATP + Adenylyl sulfate <=> ADP + 3'-Phosphoadenylyl sulfate (R00509, EC 2.7.1.25). Catalysed by adenylylsulfate kinase: PAP_09900.
(3) 3'-Phosphoadenylyl sulfate => Sulfite. Thioredoxin + 3'-Phosphoadenylyl sulfate <=> Thioredoxin disulfide + Sulfite + Adenosine 3',5'-bisphosphate (R02021, EC 1.8.4.8). Catalysed by phosphoadenosine phosphosulfate reductase: PAP_04545.
(4) Sulfite <=> Hydrogen sulfide. Reaction R00858 or R00859. No gene is listed for this step.

## Further reactions
- Polysulfide => Polysulfide + Hydrogen sulfide. Hydrogen + Polysulfide(n) <=> Hydrogen sulfide + Polysulfide(n-1) (R10390, EC 1.12.98.4). Catalysed by sulfhydrogenase subunit alpha: PAP_01490, PAP_03255; sulfhydrogenase subunit delta: PAP_01495, PAP_03250; sulfhydrogenase subunit gamma (sulfur reductase): PAP_01500, PAP_03245; sulfhydrogenase subunit beta (sulfur reductase): PAP_01505, PAP_03240.
- Sulfur => Hydrogen sulfide. Hydrogen sulfide + NAD+ <=> Sulfur + NADH + H+ (R10419, EC 1.8.1.18). Catalysed by CoA-dependent NAD(P)H sulfur oxidoreductase: PAP_01275.
- Sulfur => Hydrogen sulfide. Hydrogen sulfide + NADP+ <=> Sulfur + NADPH + H+ (R10438, EC 1.8.1.18). Catalysed by CoA-dependent NAD(P)H sulfur oxidoreductase: PAP_01275.

This pathway is Sulfur metabolism - Palaeococcus pacificus.
KEGG pathway ppac00920
Class: Metabolism > Energy metabolism

Sulfur is an essential element for life and the metabolism of organic sulfur compounds plays an important role in the global sulfur cycle. Sulfur occurs in various oxidation states ranging from +6 in sulfate to -2 in sulfide (H2S). Sulfate reduction can occur in both an energy consuming assimilatory pathway and an energy producing dissimilatory pathway. The assimilatory pathway, which is found in a wide range of organisms, produces reduced sulfur compounds for the biosynthesis of S-containing amino acids and does not lead to direct excretion of sulfide. In the dissimilatory pathway, which is restricted to obligatory anaerobic bacterial and archaeal lineages, sulfate (or sulfur) is the terminal electron acceptor of the respiratory chain producing large quantities of inorganic sulfide. Both pathways start from the activation of sulfate by reaction with ATP to form adenylyl sulfate (APS). In the assimilatory pathway APS is converted to 3'-phosphoadenylyl sulfate (PAPS) and then reduced to sulfite, and sulfite is further reduced to sulfide by the assimilatory sulfite reductase. In the dissimilatory pathway APS is directly reduced to sulfite, and sulfite is further reduced to sulfide by the dissimilatory sulfite reductase. The capacity for oxidation of sulfur is quite widespread among bacteria and archaea, comprising phototrophs and chemolithoautotrophs. The SOX (sulfur-oxidation) system is a well-known sulfur oxidation pathway and is found in both photosynthetic and non-photosynthetic sulfur-oxidizing bacteria. Green sulfur bacteria and purple sulfur bacteria carry out anoxygenic photosynthesis with reduced sulfur compounds such as sulfide and elemental sulfur, as well as thiosulfate (in some species with the SOX system), as the electron donor for photoautotrophic growth. In some chemolithoautotrophic sulfur oxidizers (such as Thiobacillus denitrificans), it has been suggested that dissimilatory sulfur reduction enzymes operate in the reverse direction, forming a sulfur oxidation pathway from sulfite to APS and then to sulfate.

## Modules complete in this genome
- Sulfur reduction, sulfur => sulfide (M00986)
